Chromatin organisation > DNA methylation > RNA-directed DNA methylation (RdDM) pathway > regulatory protein (IDN/IDP)
Utricularia gibba, MapMan bin assignment (PLAZA 5.0)

Identifier: 12.5.1.4
Parent bin: Chromatin organisation > DNA methylation > RNA-directed DNA methylation (RdDM) pathway

Genes assigned to this bin (5):
- unitig_0.g1559
- unitig_21.g20294
- unitig_6.g29271
- unitig_736.g22804
- unitig_747.g21432
